Pathway: Biosynthesis of unsaturated fatty acids - Dickeya solani IPO 2222
KEGG pathway dso01040
Organism: Dickeya solani IPO 2222 (Prokaryotes > Bacteria > Enterobacteria > Dickeya)
The steps and any description are KEGG's general ones. This genome's genes are matched to them by orthology.
Class: Metabolism > Lipid metabolism

[Reactions]
Palmitoyl-CoA => Hexadecanoic acid. Palmitoyl-CoA + H2O <=> CoA + Hexadecanoic acid (R01274, EC 3.1.2.2, 3.1.2.20, 3.1.2.-). Catalysed by acyl-CoA thioesterase I: A4U42_14860; acyl-CoA thioesterase II: A4U42_14600; acyl-CoA thioesterase: A4U42_19360.
